A KEGG organism pathway
Organism: Sphingomonas paeninsulae (Prokaryotes > Bacteria > Alphaproteobacteria > Sphingomonas)
Projected from a reference pathway through KEGG orthologs, so not all of it need apply to this organism.

[Reaction sequence 1]
1) Pyruvate => (S)-2-Acetolactate. (S)-2-Acetolactate + CO2 <=> 2 Pyruvate (R00226, EC 2.2.1.6). Catalysed by acetolactate synthase I/II/III large subunit: D3Y57_17015, D3Y57_17945, D3Y57_19780; acetolactate synthase I/III small subunit: ilvN (D3Y57_19775).
2) (S)-2-Acetolactate <=> 3-Hydroxy-3-methyl-2-oxobutanoic acid (R05071, EC 1.1.1.86). Catalysed by ketol-acid reductoisomerase: ilvC (D3Y57_19770).
3) 3-Hydroxy-3-methyl-2-oxobutanoic acid <=> (R)-2,3-Dihydroxy-3-methylbutanoate. (R)-2,3-Dihydroxy-3-methylbutanoate + NADP+ <=> 3-Hydroxy-3-methyl-2-oxobutanoic acid + NADPH + H+ (R04440, EC 1.1.1.86). Catalysed by ketol-acid reductoisomerase: ilvC.
  Alternative to steps 2-3: (S)-2-Acetolactate => (R)-2,3-Dihydroxy-3-methylbutanoate. (R)-2,3-Dihydroxy-3-methylbutanoate + NADP+ <=> (S)-2-Acetolactate + NADPH + H+ (R04439, EC 1.1.1.86). Catalysed by ketol-acid reductoisomerase: ilvC.
4) (R)-2,3-Dihydroxy-3-methylbutanoate => 3-Methyl-2-oxobutanoic acid. (R)-2,3-Dihydroxy-3-methylbutanoate <=> 3-Methyl-2-oxobutanoic acid + H2O (R04441, EC 4.2.1.9). Catalysed by dihydroxy-acid dehydratase: ilvD (D3Y57_18475).
5) 3-Methyl-2-oxobutanoic acid => L-Valine. L-Valine + 2-Oxoglutarate <=> 3-Methyl-2-oxobutanoic acid + L-Glutamate (R01214, EC 2.6.1.42). Catalysed by branched-chain amino acid aminotransferase: D3Y57_08205.
6) New starting compound: 2-Oxobutanoate => (S)-2-Aceto-2-hydroxybutanoate. Pyruvate + 2-Oxobutanoate <=> (S)-2-Aceto-2-hydroxybutanoate + CO2 (R08648, EC 2.2.1.6). Catalysed by acetolactate synthase I/II/III large subunit: D3Y57_17015, D3Y57_17945, D3Y57_19780; acetolactate synthase I/III small subunit: ilvN.
7) (S)-2-Aceto-2-hydroxybutanoate <=> (R)-3-Hydroxy-3-methyl-2-oxopentanoate (R05069, EC 1.1.1.86). Catalysed by ketol-acid reductoisomerase: ilvC.
8) (R)-3-Hydroxy-3-methyl-2-oxopentanoate <=> (R)-2,3-Dihydroxy-3-methylpentanoate. (R)-2,3-Dihydroxy-3-methylpentanoate + NADP+ <=> (R)-3-Hydroxy-3-methyl-2-oxopentanoate + NADPH + H+ (R05068, EC 1.1.1.86). Catalysed by ketol-acid reductoisomerase: ilvC.
9) (R)-2,3-Dihydroxy-3-methylpentanoate => (S)-3-Methyl-2-oxopentanoic acid. (R)-2,3-Dihydroxy-3-methylpentanoate <=> (S)-3-Methyl-2-oxopentanoic acid + H2O (R05070, EC 4.2.1.9). Catalysed by dihydroxy-acid dehydratase: ilvD.
10) (S)-3-Methyl-2-oxopentanoic acid => L-Isoleucine. L-Isoleucine + 2-Oxoglutarate <=> (S)-3-Methyl-2-oxopentanoic acid + L-Glutamate (R02199, EC 2.6.1.42). Catalysed by branched-chain amino acid aminotransferase: D3Y57_08205.

[Reaction sequence 2]
1) 3-Methyl-2-oxobutanoic acid + Acetyl-CoA => alpha-Isopropylmalate. alpha-Isopropylmalate + CoA <=> Acetyl-CoA + 3-Methyl-2-oxobutanoic acid + H2O (R01213, EC 2.3.3.13). Catalysed by 2-isopropylmalate synthase: leuA (D3Y57_19760).
2) alpha-Isopropylmalate <=> (2R,3S)-3-Isopropylmalate. alpha-Isopropylmalate <=> 2-Isopropylmaleate + H2O (R03968, EC 4.2.1.33). Catalysed by 3-isopropylmalate/(R)-2-methylmalate dehydratase large subunit: D3Y57_07670, leuC (D3Y57_17040); 3-isopropylmalate/(R)-2-methylmalate dehydratase small subunit: leuD (D3Y57_07665), leuD (D3Y57_17050). Then: (2R,3S)-3-Isopropylmalate <=> 2-Isopropylmaleate + H2O (R04001, EC 4.2.1.33). Catalysed by 3-isopropylmalate/(R)-2-methylmalate dehydratase large subunit: D3Y57_07670, leuC; 3-isopropylmalate/(R)-2-methylmalate dehydratase small subunit: leuD.
3) (2R,3S)-3-Isopropylmalate => 4-Methyl-2-oxopentanoate. (2R,3S)-3-Isopropylmalate + NAD+ <=> (2S)-2-Isopropyl-3-oxosuccinate + NADH + H+ (R04426, EC 1.1.1.85). Catalysed by 3-isopropylmalate dehydrogenase: leuB (D3Y57_09730). Then: 4-Methyl-2-oxopentanoate + CO2 <=> (2S)-2-Isopropyl-3-oxosuccinate (R01652). Non-enzymatic.

[Reaction sequence 3 (genes listed for only part of it)]
1) Pyruvate => (R)-2-Methylmalate. Reaction R07399. No gene is listed for this step.
2) (R)-2-Methylmalate => 2-Methylmaleate. (R)-2-Methylmalate <=> 2-Methylmaleate + H2O (R03896, EC 4.2.1.35). Catalysed by 3-isopropylmalate/(R)-2-methylmalate dehydratase large subunit: D3Y57_07670, leuC; 3-isopropylmalate/(R)-2-methylmalate dehydratase small subunit: leuD.
3) 2-Methylmaleate => D-erythro-3-Methylmalate. 2-Methylmaleate + H2O <=> D-erythro-3-Methylmalate (R03898, EC 4.2.1.35). Catalysed by 3-isopropylmalate/(R)-2-methylmalate dehydratase large subunit: D3Y57_07670, leuC; 3-isopropylmalate/(R)-2-methylmalate dehydratase small subunit: leuD.
4) D-erythro-3-Methylmalate => 2-Oxobutanoate. 2-Oxobutanoate + CO2 + NADH + H+ <=> D-erythro-3-Methylmalate + NAD+ (R00994, EC 1.1.1.85). Catalysed by 3-isopropylmalate dehydrogenase: leuB.

[Further reactions]
  3-Methyl-2-oxobutanoic acid => L-Valine. L-Valine + H2O + NAD+ <=> 3-Methyl-2-oxobutanoic acid + Ammonia + NADH + H+ (R01434, EC 1.4.1.9). Catalysed by leucine dehydrogenase: D3Y57_02645, D3Y57_06430.
  (S)-3-Methyl-2-oxopentanoic acid => L-Isoleucine. L-Isoleucine + NAD+ + H2O <=> (S)-3-Methyl-2-oxopentanoic acid + Ammonia + NADH + H+ (R02196, EC 1.4.1.9). Catalysed by leucine dehydrogenase: D3Y57_02645, D3Y57_06430.
  L-Leucine <=> 4-Methyl-2-oxopentanoate. L-Leucine + H2O + NAD+ <=> 4-Methyl-2-oxopentanoate + Ammonia + NADH + H+ (R01088, EC 1.4.1.9). Catalysed by leucine dehydrogenase: D3Y57_02645, D3Y57_06430.
  L-Leucine <=> 4-Methyl-2-oxopentanoate. L-Leucine + 2-Oxoglutarate <=> 4-Methyl-2-oxopentanoate + L-Glutamate (R01090, EC 2.6.1.42). Catalysed by branched-chain amino acid aminotransferase: D3Y57_08205.

The pathway described above: Valine, leucine and isoleucine biosynthesis - Sphingomonas paeninsulae
KEGG pathway spha00290
Class: Metabolism > Amino acid metabolism

[Modules complete in this genome]
  Valine/isoleucine biosynthesis, pyruvate => valine / 2-oxobutanoate => isoleucine (M00019)
  Leucine biosynthesis, 2-oxoisovalerate => 2-oxoisocaproate (M00432)
